Threonine and Lysine Metabolism in Mycoplasma mycoides subsp mycoides SC str PG1
Subsystem of EMBL GEMs Mycoplasma mycoides subsp mycoides SC str PG1, a genome-scale metabolic model of Mycoplasma mycoides subsp mycoides SC str PG1. It holds 3 reactions and 1 gene.
The model file names no subsystems; reactions are grouped by the subsystem or pathway that their identifiers have in BiGG, VMH, KEGG or MetaCyc, so a group may be only a fragment of its pathway.

- H2O + N-Succinyl-LL-2,6-diaminoheptanedioate => LL-2,6-Diaminoheptanedioate + Succinate in the cytosol. Succinyl-diaminopimelate desuccinylase (EC 3.5.1.18), encoded by NP_975538.1.
- 2-Oxoglutarate + N-Succinyl-LL-2,6-diaminoheptanedioate <=> L-Glutamate + N-Succinyl-2-L-amino-6-oxoheptanedioate in the cytosol. Succinyldiaminopimelate transaminase (EC 2.6.1.17), no gene assigned.
- H2O + Succinyl-CoA + 2,3,4,5-Tetrahydrodipicolinate => CoA + N-Succinyl-2-L-amino-6-oxoheptanedioate in the cytosol. Tetrahydrodipicolinate succinylase (EC 2.3.1.117), no gene assigned.